Hyaluronan biosynthesis in Canis lupus familiaris

Class: Glycan biosynthesis. Proteins placed by automatic annotation (unreviewed entries).

Member: hyaluronan synthase (EC 2.4.1.212). Genes: HAS2 (A0A8I3N9C7)
  N-acetyl-beta-D-glucosaminyl-(1->4)-[hyaluronan](n) + UDP-alpha-D-glucuronate = [hyaluronan](n+1) + UDP + H(+) [RHEA:12528]
  [hyaluronan](n) + UDP-N-acetyl-alpha-D-glucosamine = N-acetyl-beta-D-glucosaminyl-(1->4)-[hyaluronan](n) + UDP + H(+) [RHEA:20465]
